TCA cycle in Taylorella asinigenitalis MCE3

Genome GCF_000226625.1 (Betaproteobacteria); 12 of 16 orthologous groups present.

- GltA, Citrate synthase (COG0372; EC 2.3.3.16): TASI_RS04970 (WP_014111672.1, 436 aa)
- AcnB, Aconitase B (COG1049; EC 4.2.1.3): TASI_RS03225 (WP_014111328.1, 863 aa)
- IcdM, Isocitrate dehydrogenase (COG2838; EC 1.1.1.42): TASI_RS01930 (WP_014111070.1, 737 aa)
- LeuB, Isocitrate dehydrogenase (COG0473; EC 1.1.1.42): TASI_RS03955 (WP_014111473.1, 362 aa)
- SucA, 2-oxoglutarate dehydrogenase complex, dehydrogenase (E1) component (COG0567; EC 1.2.4.2): TASI_RS04815 (WP_014111640.1, 947 aa)
- SucD, Succinyl-CoA synthetase, alpha subunit (COG0074; EC 6.2.1.5): TASI_RS03655 (WP_014111414.1, 293 aa)
- SucC, Succinyl-CoA synthetase, beta subunit (COG0045; EC 6.2.1.5): TASI_RS03650 (WP_014111413.1, 386 aa)
- SdhA, Succinate dehydrogenase, flavoprotein subunit (COG1053; EC 1.3.5.1): TASI_RS04985 (WP_014111675.1, 591 aa), TASI_RS06855 (WP_014112039.1, 467 aa)
- SdhB/FrdB, Succinate dehydrogenase, Fe-S protein subunit (COG0479; EC 1.3.5.1): TASI_RS04980 (WP_028884243.1, 238 aa)
- TtdA, Fumarate hydratase class I, N-terminal domain (COG1951; EC 4.2.1.2): TASI_RS01950 (WP_014111074.1, 505 aa)
- FumA, Fumarate hydratase class I, C-terminal domain (COG1838; EC 4.2.1.2): TASI_RS01950 (WP_014111074.1, 505 aa)
- Mdh, Malate dehydrogenase (COG0039; EC 1.1.1.37): TASI_RS05000 (WP_014111678.1, 329 aa)
Not found in this genome: AcnA (COG1048), Icd (COG0538), FumC (COG0114), AllD (COG2055)
